# Sphingolipid metabolism - Streptomyces globisporus
KEGG pathway sgb00600
Organism: Streptomyces globisporus (Prokaryotes > Bacteria > Actinomycetota > Streptomyces)
Genes are placed on KEGG's reference pathway by orthology. The organism may not use every step.
Class: Metabolism > Lipid metabolism

Reactions:
  N-Acylsphingosine => Sphingosine. N-Acylsphingosine + H2O <=> Fatty acid + Sphingosine (R01494, EC 3.5.1.23). Catalysed by neutral ceramidase: WQO_02270.
  Dihydroceramide => Sphinganine. Dihydroceramide + H2O <=> Fatty acid + Sphinganine (R06518, EC 3.5.1.23). Catalysed by neutral ceramidase: WQO_02270.
  Phytoceramide => Phytosphingosine. Phytoceramide + H2O <=> Fatty acid + Phytosphingosine (R06528, EC 3.5.1.23). Catalysed by neutral ceramidase: WQO_02270.
  Glucosylceramide => N-Acylsphingosine. Glucosylceramide + H2O <=> D-Glucose + N-Acylsphingosine (R01498, EC 3.2.1.45). Catalysed by glucosylceramidase: WQO_00670.
  Gangliotriaosylceramide-II3 sulfate => Lactosylceramide sulfate. Gangliotriaosylceramide-II3 sulfate + H2O <=> Lactosylceramide sulfate + N-Acetyl-D-galactosamine (R12963, EC 3.2.1.52). Catalysed by hexosaminidase: WQO_12580, WQO_22145, WQO_28675.
  Globoside => alpha-D-Galactosyl-(1->4)-beta-D-galactosyl-(1->4)-beta-D-glucosyl-(1<->1)-ceramide. alpha-D-Galactosyl-(1->4)-beta-D-galactosyl-(1->4)-beta-D-glucosyl-(1<->1)-ceramide + N-Acetyl-D-galactosamine <=> Globoside + H2O (R04184, EC 3.2.1.52). Catalysed by hexosaminidase: WQO_12580, WQO_22145, WQO_28675.
  N-Acetyl-D-galactosaminyl-(N-acetylneuraminyl)-D-galactosyl-D-glucosylceramide => GM3. N-Acetyl-D-galactosaminyl-(N-acetylneuraminyl)-D-galactosyl-D-glucosylceramide + H2O <=> GM3 + N-Acetyl-D-galactosamine (R04586, EC 3.2.1.52). Catalysed by hexosaminidase: WQO_12580, WQO_22145, WQO_28675.
  GA2 => Lactosylceramide. GA2 + H2O <=> Lactosylceramide + N-Acetyl-D-galactosamine (R03492, EC 3.2.1.52). Catalysed by hexosaminidase: WQO_12580, WQO_22145, WQO_28675.
  D-Glucosylsphingosine => Sphingosine. D-Glucosylsphingosine + H2O <=> D-Glucose + Sphingosine (R13178, EC 3.2.1.45). Catalysed by glucosylceramidase: WQO_00670.
